Glucosinolate biosynthesis in Leishmania braziliensis MHOM/BR/75/M2904
Subsystem of Path2Models BMID000000141889, a genome-scale metabolic model of Leishmania braziliensis MHOM/BR/75/M2904. It holds 3 reactions and 1 gene.
The model assigns no subsystems; reactions are grouped by the KEGG pathway of their KEGG reaction, so a group may be only a fragment of its pathway. Arrows are two-way because the pipeline did not curate directions.

- 3-methyl-2-oxobutanoate + L-glutamate ⇌ L-valine zwitterion + 2-oxoglutarate in the intracellular. L-Valine:2-oxoglutarate aminotransferase (EC 2.6.1.42, 2.6.1.6), encoded by LBRM_27_2210.
- 2-oxoglutarate + L-isoleucine zwitterion ⇌ (S)-3-methyl-2-oxovalerate + L-glutamate in the intracellular. L-Isoleucine:2-oxoglutarate aminotransferase (EC 2.6.1.42, 2.6.1.67), encoded by LBRM_27_2210.
- 4-methyl-2-oxopentanoate + L-glutamate ⇌ L-leucine zwitterion + 2-oxoglutarate in the intracellular. L-Leucine:2-oxoglutarate aminotransferase (EC 2.6.1.42, 2.6.1.6, 2.6.1.67), encoded by LBRM_27_2210.